A KEGG organism pathway
Organism: Flaviflexus salsibiostraticola (Prokaryotes > Bacteria > Actinomycetota > Flaviflexus)
Projected from a reference pathway through KEGG orthologs, so not all of it need apply to this organism.

Reactions:
- (6Z,9Z,12Z,15Z,18Z,21Z)-Tetracosahexaenoyl-CoA => (2E,6Z,9Z,12Z,15Z,18Z,21Z)-Tetracosaheptaenoyl-CoA. (6Z,9Z,12Z,15Z,18Z,21Z)-Tetracosahexaenoyl-CoA + Oxygen <=> (2E,6Z,9Z,12Z,15Z,18Z,21Z)-Tetracosaheptaenoyl-CoA + Hydrogen peroxide (R07934, EC 1.3.3.6). Catalysed by acyl-CoA oxidase: EJO69_08545.
- (6Z,9Z,12Z,15Z,18Z)-Tetracosapentaenoyl-CoA => (2E,6Z,9Z,12Z,15Z,18Z)-Tetracosahexaenoyl-CoA. (6Z,9Z,12Z,15Z,18Z)-Tetracosapentaenoyl-CoA + Oxygen <=> (2E,6Z,9Z,12Z,15Z,18Z)-Tetracosahexaenoyl-CoA + Hydrogen peroxide (R07950, EC 1.3.3.6). Catalysed by acyl-CoA oxidase: EJO69_08545.
- Palmitoyl-CoA => Hexadecanoic acid. Palmitoyl-CoA + H2O <=> CoA + Hexadecanoic acid (R01274, EC 3.1.2.2, 3.1.2.20, 3.1.2.-). Catalysed by acyl-CoA thioesterase I: EJO69_06095; acyl-CoA thioesterase II: EJO69_05265.

The pathway described above: Biosynthesis of unsaturated fatty acids - Flaviflexus salsibiostraticola
KEGG pathway fsl01040
Class: Metabolism > Lipid metabolism
